# External stimuli response > pathogen > pattern-triggered immunity (PTI) network > fungal elicitor response > CERK1-LYK5 chitin receptor complex

Organism: Aegilops tauschii
Source: MapMan bin assignment (PLAZA 5.0)

External stimuli response > pathogen > pattern-triggered immunity (PTI) network > fungal elicitor response > CERK1-LYK5 chitin receptor complex > component CERK1 (2):
AET6Gv21010100, AET7Gv20648100

Identifier: 26.9.1.2.1
Parent bin: External stimuli response > pathogen > pattern-triggered immunity (PTI) network > fungal elicitor response
Child terms with annotated genes: External stimuli response > pathogen > pattern-triggered immunity (PTI) network > fungal elicitor response > CERK1-LYK5 chitin receptor complex > component CERK1 (2)
